A KEGG organism pathway
Organism: Flavobacterium crocinum (Prokaryotes > Bacteria > Bacteroidota > Flavobacterium)
Projected from a reference pathway through KEGG orthologs, so not all of it need apply to this organism.

## Reactions
Glutaryl-CoA => Crotonoyl-CoA. Glutaryl-CoA + Electron-transferring flavoprotein <=> Crotonoyl-CoA + Reduced electron-transferring flavoprotein + CO2 (R02488, EC 1.3.8.6). Catalysed by glutaryl-CoA dehydrogenase: HYN56_06545.
Acetoacetyl-CoA => Acetyl-CoA. 2 Acetyl-CoA <=> CoA + Acetoacetyl-CoA (R00238, EC 2.3.1.9). Catalysed by acetyl-CoA C-acetyltransferase: HYN56_15405, HYN56_22545.
L-2-Aminoadipate 6-semialdehyde <=> L-2-Aminoadipate (R13037). Catalysed by L-aminoadipate-semialdehyde dehydrogenase: HYN56_06190.
[Dihydrolipoyllysine-residue succinyltransferase] S-glutaryldihydrolipoyllysine => Glutaryl-CoA. Glutaryl-CoA + Enzyme N6-(dihydrolipoyl)lysine <=> CoA + [Dihydrolipoyllysine-residue succinyltransferase] S-glutaryldihydrolipoyllysine (R02571, EC 2.3.1.61). Catalysed by 2-oxoglutarate dehydrogenase E2 component (dihydrolipoamide succinyltransferase): HYN56_06340, HYN56_24585.
Enzyme N6-(dihydrolipoyl)lysine => Enzyme N6-(lipoyl)lysine. Enzyme N6-(dihydrolipoyl)lysine + NAD+ <=> Enzyme N6-(lipoyl)lysine + NADH + H+ (R07618, EC 1.8.1.4). Catalysed by dihydrolipoyl dehydrogenase: lpdA (HYN56_11800), lpdA (HYN56_22875).
4-Trimethylammoniobutanal => 4-Trimethylammoniobutanoate. 4-Trimethylammoniobutanal + NAD+ + H2O <=> 4-Trimethylammoniobutanoate + NADH + H+ (R03283, EC 1.2.1.3). Catalysed by aldehyde dehydrogenase (NAD+): HYN56_08515, HYN56_23060.

Name of this pathway: Lysine degradation - Flavobacterium crocinum
KEGG pathway fcr00310
Class: Metabolism > Amino acid metabolism
